Target: Ccdc6
Organism: Rattus norvegicus (translated from human by orthology)
Evidence: text mining, prediction, high-throughput screens or automatic expansion of pathway diagrams; not curated as such by hand
Identifier: D4AEK9

Text-mined or predicted regulation:
- Gsk3b acts on Ccdc6 [NetworKIN; PMID 17570479]
- Pou3f1 induces transcription of Ccdc6 [ExTRI; PMID 9742157]
- Transcription factors without a cited paper, each regulates transcription of Ccdc6: A0A8I5ZMQ8 [ENCODE-proximal, PAZAR, DoRothEA confidence D]; A6IXY6, Atf2, Crem, Esrra, Hmbox1, Klf1, Mafb, Nfic, Pax8, Runx3, Terf2 [ReMap, DoRothEA confidence D]; A6K7B1, Ep300, Hnf4a [ENCODE-distal]; E2f4, Egr1, Esr1, Ets1, Foxp1, Gata3, Prdm14, Spi1, Tal1, Tfap2c [PAZAR, DoRothEA confidence D]; Foxa1 [ENCODE-distal, PAZAR, DoRothEA confidence D]; Myc [RegNetwork, TRED, DoRothEA confidence D]; Nr4a1 [HOCOMOCO, ReMap, DoRothEA confidence C]; Rad21 [ENCODE-proximal]
- Phosphorylation at Ser237 by Gsk3b [KEA; PMID 17570479]